Organism: Paracrocinitomix mangrovi GM2-3-6-6, genome GCF_019740355.2 (Bacteroidota); 11 of 11 orthologous groups of one pathway present.

- MurA, UDP-N-acetylglucosamine enolpyruvyl transferase (COG0766; EC 2.5.1.7): K6119_RS11825 (WP_221831943.1, 435 aa)
- MurB, UDP-N-acetylmuramate dehydrogenase (COG0812; 1.3.1.98): K6119_RS06290 (WP_221836829.1, 335 aa)
- MurC, UDP-N-acetylmuramate-alanine ligase (COG0773; EC 6.3.2.8): K6119_RS07435 (WP_221837561.1, 456 aa), K6119_RS18175 (WP_221834859.1, 451 aa)
- MurD, UDP-N-acetylmuramoylalanine-D-glutamate ligase (COG0771; EC 6.3.2.9): K6119_RS07450 (WP_221837570.1, 454 aa)
- MurE, UDP-N-acetylmuramyl tripeptide synthase (COG0769; EC 6.3.2.13): K6119_RS07460 (WP_221837576.1, 487 aa)
- MurF, UDP-N-acetylmuramyl pentapeptide synthase (COG0770; EC 6.3.2.10): K6119_RS06800 (WP_221837168.1, 426 aa), K6119_RS13465 (WP_221832508.1, 765 aa)
- Rfe, UDP-N-acetylmuramyl pentapeptide phosphotransferase/UDP-N-acetylglucosamine-1-phosphate transferase (COG0472; EC 2.7.8.13): K6119_RS01655 (WP_221834207.1, 358 aa), K6119_RS07455 (WP_221837573.1, 412 aa), K6119_RS07820 (WP_221837771.1, 360 aa)
- MurG, UDP-N-acetylglucosamine:LPS N-acetylglucosamine transferase (COG0707; EC 2.4.1.227): K6119_RS07440 (WP_221837565.1, 366 aa)
- MurI, Glutamate racemase (COG0796; EC 5.1.1.3): K6119_RS08655 (WP_221838298.1, 266 aa)
- DdlA, D-alanine-D-alanine ligase (COG1181; EC 6.3.2.4): K6119_RS08330 (WP_221838127.1, 324 aa)
- Alr, Alanine racemase (COG0787; EC 5.1.1.1): K6119_RS13465 (WP_221832508.1, 765 aa), K6119_RS16850 (WP_221833552.1, 383 aa)

Pathway or system: Mureine biosynthesis.
